# Inositol phosphate metabolism - Perca fluviatilis (European perch)
KEGG pathway pflt00562
Organism: Perca fluviatilis (European perch) (Eukaryotes > Animals > Fishes > other Teleostei)
Projected from a reference pathway through KEGG orthologs, so not all of it need apply to this organism.
Only part of this genome's gene assignments is listed here.
Class: Metabolism > Carbohydrate metabolism

[Inositol phosphate metabolism, PI=> PIP2 => Ins(1,4,5)P3 => Ins(1,3,4,5)P4 (module M00130, complete in this genome)]
(1) 1-Phosphatidyl-D-myo-inositol => 1-Phosphatidyl-1D-myo-inositol 4-phosphate. ATP + 1-Phosphatidyl-D-myo-inositol <=> ADP + 1-Phosphatidyl-1D-myo-inositol 4-phosphate (R03361, EC 2.7.1.67). Catalysed by phosphatidylinositol 4-kinase A: pi4kaa (120545485), pi4kab (120560100); phosphatidylinositol 4-kinase B: 120571432.
(2) 1-Phosphatidyl-1D-myo-inositol 4-phosphate => 1-Phosphatidyl-D-myo-inositol 4,5-bisphosphate. ATP + 1-Phosphatidyl-1D-myo-inositol 4-phosphate <=> ADP + 1-Phosphatidyl-D-myo-inositol 4,5-bisphosphate (R03469, EC 2.7.1.68). Catalysed by 1-phosphatidylinositol-4-phosphate 5-kinase: pip5k1ba (120545590), pip5k1bb (120560810), 120561789, pip5k1ca (120565153).
(3) 1-Phosphatidyl-D-myo-inositol 4,5-bisphosphate => D-myo-Inositol 1,4,5-trisphosphate. 1-Phosphatidyl-D-myo-inositol 4,5-bisphosphate + H2O <=> D-myo-Inositol 1,4,5-trisphosphate + 1,2-Diacyl-sn-glycerol (R03435, EC 3.1.4.11). Catalysed by phosphatidylinositol phospholipase C, gamma-1: plcg1 (120558483), 120565179; phosphatidylinositol phospholipase C, gamma-2: plcg2 (120563966).
(4) D-myo-Inositol 1,4,5-trisphosphate => 1D-myo-Inositol 1,3,4,5-tetrakisphosphate. ATP + D-myo-Inositol 1,4,5-trisphosphate <=> ADP + 1D-myo-Inositol 1,3,4,5-tetrakisphosphate (R03433, EC 2.7.1.127). Catalysed by 1D-myo-inositol-triphosphate 3-kinase: itpka (120549058).

[Further reactions]
- D-myo-Inositol 3,4-bisphosphate => 1D-myo-Inositol 3-phosphate. D-myo-Inositol 3,4-bisphosphate + H2O <=> 1D-myo-Inositol 3-phosphate + Orthophosphate (R04372, EC 3.1.3.66). Catalysed by inositol polyphosphate-4-phosphatase: 120554299, inpp4b (120568071), inpp4aa (120570431).
- 1D-myo-Inositol 1,3,4-trisphosphate => 1D-myo-Inositol 1,3,4,6-tetrakisphosphate. ATP + 1D-myo-Inositol 1,3,4-trisphosphate <=> ADP + 1D-myo-Inositol 1,3,4,6-tetrakisphosphate (R03429, EC 2.7.1.159). Catalysed by inositol-1,3,4-trisphosphate 5/6-kinase / inositol-tetrakisphosphate 1-kinase: 120545128, itpk1b (120549907).
- 1-Phosphatidyl-D-myo-inositol => Inositol 1-phosphate. 1-Phosphatidyl-D-myo-inositol + H2O <=> Inositol 1-phosphate + 1,2-Diacyl-sn-glycerol (R03332, EC 3.1.4.11). Catalysed by phosphatidylinositol phospholipase C, gamma-1: plcg1, 120565179; phosphatidylinositol phospholipase C, gamma-2: plcg2.
- 3-Oxopropanoate => Acetyl-CoA. 3-Oxopropanoate + CoA + NAD+ <=> Acetyl-CoA + CO2 + NADH + H+ (R00705, EC 1.2.1.18, 1.2.1.27). Catalysed by malonate-semialdehyde dehydrogenase (acetylating) / methylmalonate-semialdehyde dehydrogenase: 120547075, aldh6a1 (120549095).
- 3-Oxopropanoate => Acetyl-CoA. 3-Oxopropanoate + CoA + NADP+ <=> Acetyl-CoA + CO2 + NADPH + H+ (R00706, EC 1.2.1.18). Catalysed by malonate-semialdehyde dehydrogenase (acetylating) / methylmalonate-semialdehyde dehydrogenase: 120547075, aldh6a1.
- Glycerone phosphate => D-Glyceraldehyde 3-phosphate. D-Glyceraldehyde 3-phosphate <=> Glycerone phosphate (R01015, EC 5.3.1.1). Catalysed by triosephosphate isomerase (TIM): tpi1b (120563067), tpi1a (120571599).
- myo-Inositol => 1-Phosphatidyl-D-myo-inositol. CDP-diacylglycerol + myo-Inositol <=> CMP + 1-Phosphatidyl-D-myo-inositol (R01802, EC 2.7.8.11). Catalysed by CDP-diacylglycerol--inositol 3-phosphatidyltransferase: cdipt (120573838).
- 1-Phosphatidyl-D-myo-inositol => 1-Phosphatidyl-1D-myo-inositol 3-phosphate. ATP + 1-Phosphatidyl-D-myo-inositol <=> ADP + 1-Phosphatidyl-1D-myo-inositol 3-phosphate (R03362, EC 2.7.1.137, 2.7.1.154). Catalysed by phosphatidylinositol 3-kinase: pik3c3 (120573512); phosphatidylinositol-4-phosphate 3-kinase: pik3c2b (120557213), pik3c2a (120563759).
- 1-Phosphatidyl-1D-myo-inositol 3-phosphate => 1-Phosphatidyl-D-myo-inositol. 1-Phosphatidyl-1D-myo-inositol 3-phosphate + H2O <=> 1-Phosphatidyl-D-myo-inositol + Orthophosphate (R03363, EC 3.1.3.64, 3.1.3.67). Catalysed by myotubularin: mtm1 (120573569); phosphatidylinositol-3,4,5-trisphosphate 3-phosphatase and dual-specificity protein phosphatase PTEN: ptena (120547673), ptenb (120551398).
- Phosphatidylinositol-3,4,5-trisphosphate => 1-Phosphatidyl-D-myo-inositol 4,5-bisphosphate. Phosphatidylinositol-3,4,5-trisphosphate + H2O <=> 1-Phosphatidyl-D-myo-inositol 4,5-bisphosphate + Orthophosphate (R04513, EC 3.1.3.67). Catalysed by phosphatidylinositol-3,4,5-trisphosphate 3-phosphatase and dual-specificity protein phosphatase PTEN: ptena, ptenb.
- 1-Phosphatidyl-D-myo-inositol 4,5-bisphosphate => 1-Phosphatidyl-1D-myo-inositol 4-phosphate. 1-Phosphatidyl-D-myo-inositol 4,5-bisphosphate + H2O <=> 1-Phosphatidyl-1D-myo-inositol 4-phosphate + Orthophosphate (R04404, EC 3.1.3.36). Catalysed by inositol polyphosphate 5-phosphatase INPP5B/F: inpp5b (120562698), ocrl (120566762); inositol polyphosphate 5-phosphatase INPP5E: inpp5e (120560901); synaptojanin: synj1 (120543558).
- 1-Phosphatidyl-1D-myo-inositol 4-phosphate => 1-Phosphatidyl-1D-myo-inositol 3,4-bisphosphate. ATP + 1-Phosphatidyl-1D-myo-inositol 4-phosphate <=> ADP + 1-Phosphatidyl-1D-myo-inositol 3,4-bisphosphate (R05795, EC 2.7.1.154). Catalysed by phosphatidylinositol-4-phosphate 3-kinase: pik3c2b, pik3c2a.
- 1-Phosphatidyl-1D-myo-inositol 3,4-bisphosphate => 1-Phosphatidyl-1D-myo-inositol 3-phosphate. 1-Phosphatidyl-1D-myo-inositol 3,4-bisphosphate + H2O <=> 1-Phosphatidyl-1D-myo-inositol 3-phosphate + Orthophosphate (R07299, EC 3.1.3.66). Catalysed by inositol polyphosphate-4-phosphatase: 120554299, inpp4b, inpp4aa.
- 1-Phosphatidyl-1D-myo-inositol 3-phosphate => 1-Phosphatidyl-1D-myo-inositol 3,5-bisphosphate. ATP + 1-Phosphatidyl-1D-myo-inositol 3-phosphate <=> ADP + 1-Phosphatidyl-1D-myo-inositol 3,5-bisphosphate (R05802, EC 2.7.1.150). Catalysed by 1-phosphatidylinositol-3-phosphate 5-kinase: pikfyve (120569919).
- 1-Phosphatidyl-1D-myo-inositol 3,5-bisphosphate => 1-Phosphatidyl-1D-myo-inositol 5-phosphate. 1-Phosphatidyl-1D-myo-inositol 3,5-bisphosphate + H2O <=> 1-Phosphatidyl-1D-myo-inositol 5-phosphate + Orthophosphate (R10928, EC 3.1.3.95). Catalysed by myotubularin: mtm1; myotubularin-related protein 1/2: mtmr2 (120544030), mtmr1a (120573570); myotubularin-related protein 14: mtmr14 (120557816).
- 1-Phosphatidyl-1D-myo-inositol 5-phosphate => 1-Phosphatidyl-D-myo-inositol 4,5-bisphosphate. ATP + 1-Phosphatidyl-1D-myo-inositol 5-phosphate <=> ADP + 1-Phosphatidyl-D-myo-inositol 4,5-bisphosphate (R05803, EC 2.7.1.149). Catalysed by 1-phosphatidylinositol-5-phosphate 4-kinase: pip4k2aa (120552192), 120557244, pip4k2ca (120558971), 120569375.
- 1-Phosphatidyl-D-myo-inositol 4,5-bisphosphate => Phosphatidylinositol-3,4,5-trisphosphate. ATP + 1-Phosphatidyl-D-myo-inositol 4,5-bisphosphate <=> ADP + Phosphatidylinositol-3,4,5-trisphosphate (R04545, EC 2.7.1.153). Catalysed by phosphatidylinositol-4,5-bisphosphate 3-kinase catalytic subunit gamma: pik3cg (120553562).
- Phosphatidylinositol-3,4,5-trisphosphate => 1-Phosphatidyl-1D-myo-inositol 3,4-bisphosphate. Phosphatidylinositol-3,4,5-trisphosphate + H2O <=> 1-Phosphatidyl-1D-myo-inositol 3,4-bisphosphate + Orthophosphate (R09827, EC 3.1.3.36, 3.1.3.86). Catalysed by inositol polyphosphate 5-phosphatase INPP5B/F: inpp5b, ocrl; phosphatidylinositol-3,4,5-trisphosphate 5-phosphatase 2: inppl1a (120550837), inppl1b (120566645); inositol polyphosphate 5-phosphatase INPP5E: inpp5e; synaptojanin: synj1.
- 1-Phosphatidyl-1D-myo-inositol 3,5-bisphosphate => 1-Phosphatidyl-1D-myo-inositol 3-phosphate. 1-Phosphatidyl-1D-myo-inositol 3,5-bisphosphate + H2O <=> 1-Phosphatidyl-1D-myo-inositol 3-phosphate + Orthophosphate (R12124, EC 3.1.3.-). Catalysed by phosphatidylinositol 3,5-bisphosphate 5-phosphatase: fig4a (120546335).
- 1-Phosphatidyl-1D-myo-inositol 4-phosphate => 1-Phosphatidyl-D-myo-inositol. 1-Phosphatidyl-1D-myo-inositol 4-phosphate + H2O <=> 1-Phosphatidyl-D-myo-inositol + Orthophosphate (R11680, EC 3.1.3.-). Catalysed by phosphatidylinositol 4-phosphatase: 120563115, sacm1la (120571261); phosphatidylinositol 4-phosphatase: inpp5f (120548363).
- 1D-myo-Inositol 1,3,4-trisphosphate => 1D-myo-Inositol 1,3,4,5-tetrakisphosphate. ATP + 1D-myo-Inositol 1,3,4-trisphosphate <=> ADP + 1D-myo-Inositol 1,3,4,5-tetrakisphosphate (R03428, EC 2.7.1.159). Catalysed by inositol-1,3,4-trisphosphate 5/6-kinase / inositol-tetrakisphosphate 1-kinase: 120545128, itpk1b.
- Phytic acid => 1-Diphosinositol pentakisphosphate. ATP + Phytic acid <=> ADP + 1-Diphosinositol pentakisphosphate (R05799, EC 2.7.4.24). Catalysed by inositol-hexakisphosphate/diphosphoinositol-pentakisphosphate 1-kinase: ppip5k1a (120555702), ppip5k1b (120564336).
- 1-Diphosinositol pentakisphosphate => 1D-myo-Inositol 1,5-bis(diphosphate) 2,3,4,6-tetrakisphosphate. ATP + 1-Diphosinositol pentakisphosphate <=> ADP + 1D-myo-Inositol 1,5-bis(diphosphate) 2,3,4,6-tetrakisphosphate (R10548, EC 2.7.4.21). Catalysed by inositol-hexakisphosphate 5-kinase: ip6k2b (120557238).
- Phytic acid => 5-PP-InsP5. ATP + Phytic acid <=> ADP + 5-PP-InsP5 (R09087, EC 2.7.4.21). Catalysed by inositol-hexakisphosphate 5-kinase: ip6k2b.
- 5-PP-InsP5 => 1D-myo-Inositol 1,5-bis(diphosphate) 2,3,4,6-tetrakisphosphate. ATP + 5-PP-InsP5 <=> ADP + 1D-myo-Inositol 1,5-bis(diphosphate) 2,3,4,6-tetrakisphosphate (R08964, EC 2.7.4.24). Catalysed by inositol-hexakisphosphate/diphosphoinositol-pentakisphosphate 1-kinase: ppip5k1a, ppip5k1b.
- D-myo-Inositol 1,3-bisphosphate => Inositol 1-phosphate. D-myo-Inositol 1,3-bisphosphate + H2O <=> Inositol 1-phosphate + Orthophosphate (R03330, EC 3.1.3.64). Catalysed by myotubularin: mtm1.
- 1D-myo-Inositol 3,4,5,6-tetrakisphosphate <=> 1D-myo-Inositol 1,3,4,5,6-pentakisphosphate. ATP + 1D-myo-Inositol 3,4,5,6-tetrakisphosphate <=> ADP + 1D-myo-Inositol 1,3,4,5,6-pentakisphosphate (R03479, EC 2.7.1.134). Catalysed by inositol-1,3,4-trisphosphate 5/6-kinase / inositol-tetrakisphosphate 1-kinase: 120545128, itpk1b.
- D-Glucose 6-phosphate <=> 1D-myo-Inositol 3-phosphate (R07324, EC 5.5.1.4). Catalysed by myo-inositol-1-phosphate synthase: 120548810.

[Modules complete in this genome]
- Inositol phosphate metabolism, PI=> PIP2 => Ins(1,4,5)P3 => Ins(1,3,4,5)P4 (M00130)
